Organism: Digitaria exilis
Source: MapMan bin assignment (PLAZA 5.0)

Platform subcomplex (6):
Dexi1A01G0027050 Dexi1B01G0028410 Dexi3A01G0026740 Dexi3A01G0036050 Dexi3B01G0027540 Dexi3B01G0038010

Arc lamp subcomplex (5):
Dexi1A01G0022330 Dexi3B01G0011560 Dexi1B01G0021140 Dexi3A01G0011480 Dexi4B01G0017470

Catalytic core subcomplex (5):
Dexi3A01G0015560 Dexi3A01G0015570 Dexi3B01G0015820 Dexi7A01G0010440 Dexi7B01G0011270

MapMan bin: Cell cycle organisation > mitosis and meiosis > metaphase to anaphase transition > Anaphase-Promoting Complex/Cyclosome (APC/C)-dependent ubiquitination > APC/C E3 ubiquitin protein ligase complex
Identifier: 13.3.3.1.1
Parent bin: Cell cycle organisation > mitosis and meiosis > metaphase to anaphase transition > Anaphase-Promoting Complex/Cyclosome (APC/C)-dependent ubiquitination
Child terms with annotated genes: Cell cycle organisation > mitosis and meiosis > metaphase to anaphase transition > Anaphase-Promoting Complex/Cyclosome (APC/C)-dependent ubiquitination > APC/C E3 ubiquitin protein ligase complex > platform subcomplex (6); Cell cycle organisation > mitosis and meiosis > metaphase to anaphase transition > Anaphase-Promoting Complex/Cyclosome (APC/C)-dependent ubiquitination > APC/C E3 ubiquitin protein ligase complex > arc lamp subcomplex (5); Cell cycle organisation > mitosis and meiosis > metaphase to anaphase transition > Anaphase-Promoting Complex/Cyclosome (APC/C)-dependent ubiquitination > APC/C E3 ubiquitin protein ligase complex > catalytic core subcomplex (5)
